Isoleucine, leucine, valine biosynthesis in Gloeomargaritales cyanobacterium VI4D9

Genome GCA_022206215.1 (Cyanobacteriota); 8 of 11 orthologous groups present.

- IlvB, Acetolactate synthase large subunit (COG0028; EC 2.2.1.6): LQF76_02765 (WAS05833.1, 637 aa), LQF76_06910 (WAS06604.1, 545 aa)
- IlvH, Acetolactate synthase small subunit (COG0440; EC 2.2.1.6): LQF76_12230 (WAS04770.1, 172 aa)
- IlvC, Ketol-acid reductoisomerase (COG0059; EC 1.1.1.86): LQF76_04255 (WAS06112.1, 331 aa)
- IlvD, Dihydroxyacid dehydratase (COG0129; EC 4.2.1.9): LQF76_07405 (WAS03866.1, 562 aa)
- LeuA, Isopropylmalate synthase (COG0119; EC 2.3.3.13): LQF76_01405 (WAS05574.1, 528 aa), LQF76_06440 (WAS06514.1, 378 aa), LQF76_13615 (WAS05036.1, 533 aa)
- LeuC, 3-isopropylmalate dehydratase large subunit (COG0065; EC 4.2.1.33): LQF76_10330 (WAS04418.1, 465 aa)
- LeuD, 3-isopropylmalate dehydratase small subunit (COG0066; EC 4.2.1.33): LQF76_00580 (WAS05419.1, 191 aa)
- AspB, Alanine aminotransferase (COG0436; EC 2.6.1.2): LQF76_05580 (WAS06353.1, 396 aa), LQF76_08005 (WAS03984.1, 389 aa), LQF76_14095 (WAS05126.1, 392 aa)
Not found in this genome: IlvA (COG1171), IlvE (COG0115), TyrB (COG1448)
